(R)-pantothenate biosynthesis in Breoghania corrubedonensis

Class: Cofactor biosynthesis. Proteins placed by automatic annotation (unreviewed entries).

Sub-pathway: (R)-pantoate from 3-methyl-2-oxobutanoate
Step 1 of 2: 3-methyl-2-oxobutanoate hydroxymethyltransferase (EC 2.1.2.11). Genes: panB (C8N35_10485, A0A2T5V9N2)
  (6R)-5,10-methylene-5,6,7,8-tetrahydrofolate + 3-methyl-2-oxobutanoate + H2O = 2-dehydropantoate + (6S)-5,6,7,8-tetrahydrofolate [RHEA:11824]

Sub-pathway: (R)-pantothenate from (R)-pantoate and beta-alanine
Step 1 of 1: pantoate--beta-alanine ligase (AMP-forming) (EC 6.3.2.1). Genes: panC (C8N35_102200, A0A2T5VCL3)
  (R)-pantoate + beta-alanine + ATP = (R)-pantothenate + AMP + diphosphate + H(+) [RHEA:10912]
